1,4-dihydroxy-2-naphthoate biosynthesis in Kluyvera genomosp. 3

Class: Quinol/quinone metabolism. Proteins placed by automatic annotation (unreviewed entries).

Sub-pathway: 1,4-dihydroxy-2-naphthoate from chorismate
Step 1 of 7: isochorismate synthase (EC 5.4.4.2). Genes: menF (GY169_07435, A0A6G9RK21)
  chorismate = isochorismate [RHEA:18985]
Step 2 of 7: 2-succinyl-5-enolpyruvyl-6-hydroxy-3-cyclohexene-1-carboxylic-acid synthase (EC 2.2.1.9). Genes: menD (GY169_07440, A0A6G9RIT8)
  isochorismate + 2-oxoglutarate + H(+) = 5-enolpyruvoyl-6-hydroxy-2-succinyl-cyclohex-3-ene-1-carboxylate + CO2 [RHEA:25593]
Step 3 of 7: 2-succinyl-6-hydroxy-2,4-cyclohexadiene-1-carboxylate synthase (EC 4.2.99.20). Genes: menH (GY169_07445, A0A6G9RL48)
  5-enolpyruvoyl-6-hydroxy-2-succinyl-cyclohex-3-ene-1-carboxylate = (1R,6R)-6-hydroxy-2-succinyl-cyclohexa-2,4-diene-1-carboxylate + pyruvate [RHEA:25597]
Step 4 of 7: o-succinylbenzoate synthase (EC 4.2.1.113). Genes: menC (GY169_07455, A0A6G9RLK3)
  (1R,6R)-6-hydroxy-2-succinyl-cyclohexa-2,4-diene-1-carboxylate = 2-succinylbenzoate + H2O [RHEA:10196]
Step 6 of 7: 1,4-dihydroxy-2-naphthoyl-CoA synthase (EC 4.1.3.36). Genes: menB (GY169_07450, A0A6G9RID2)
  2-succinylbenzoyl-CoA + H(+) = 1,4-dihydroxy-2-naphthoyl-CoA + H2O [RHEA:26562]
Step 7 of 7: 1,4-dihydroxy-2-naphthoyl-CoA hydrolase (EC 3.1.2.28). Genes: menI (GY169_10845, A0A6G9RJX2)
  1,4-dihydroxy-2-naphthoyl-CoA + H2O = 1,4-dihydroxy-2-naphthoate + CoA + H(+) [RHEA:26309]
